Organism: Pseudomonas jessenii. Proteins placed by automatic annotation (unreviewed entries).

Member: pyruvate, water dikinase (EC 2.7.9.2). Genes: SAMN04490187_2791 (A0A231GNG5), ppsA (FHG55_25580, A0A5C4KRP5)
  pyruvate + ATP + H2O = phosphoenolpyruvate + AMP + phosphate + 2 H(+) [RHEA:11364]
Member: glucose-6-phosphate isomerase (EC 5.3.1.9). Genes: pgi (SAMN04490187_0035, A0A231FWX0), pgi (FHG55_10705, A0A5C4KZZ9)
  alpha-D-glucose 6-phosphate = beta-D-fructose 6-phosphate [RHEA:11816]
Member: triose-phosphate isomerase (EC 5.3.1.1). Genes: tpiA (SAMN04490187_1694, A0A231GIB8), tpiA (FHG55_23535, A0A5C4KTM4)
  D-glyceraldehyde 3-phosphate = dihydroxyacetone phosphate [RHEA:18585]
Member: phosphoenolpyruvate carboxykinase (ATP) (EC 4.1.1.49). Genes: pckA (SAMN04490187_1177, A0A231G663), pckA (FHG55_02300, A0A5C4L6P6)
  oxaloacetate + ATP = phosphoenolpyruvate + ADP + CO2 [RHEA:18617]

Pathway: gluconeogenesis (carbohydrate biosynthesis) in Pseudomonas jessenii.
